Organism: Malus domestica
Source: PlantRegMap
Method: promoter scan with the factor's binding motif, no further support

Genes with the motif in their promoter (1652):
MDP0000031172 MDP0000034165 MDP0000038661 MDP0000039357 MDP0000039359 MDP0000040244 MDP0000040251 MDP0000057153 MDP0000060836 MDP0000060869 MDP0000067701 MDP0000071268 MDP0000086659 MDP0000088659 MDP0000090107 MDP0000104520 MDP0000118780 MDP0000118941 MDP0000119383 MDP0000119458 MDP0000120329 MDP0000120376 MDP0000120547 MDP0000120802 MDP0000121248
MDP0000121544 MDP0000121690 MDP0000121792 MDP0000122008 MDP0000122011 MDP0000122419 MDP0000123142 MDP0000123467 MDP0000123485 MDP0000123645 MDP0000123724 MDP0000124356 MDP0000124429 MDP0000124679 MDP0000124775 MDP0000124776 MDP0000124832 MDP0000125007 MDP0000125411 MDP0000126347 MDP0000126599 MDP0000127240 MDP0000127333 MDP0000127942 MDP0000127946
MDP0000128130 MDP0000128461 MDP0000128823 MDP0000128827 MDP0000128831 MDP0000129167 MDP0000129298 MDP0000129571 MDP0000129590 MDP0000129770 MDP0000129830 MDP0000130015 MDP0000130373 MDP0000130653 MDP0000130808 MDP0000130860 MDP0000131051 MDP0000131603 MDP0000131723 MDP0000131938 MDP0000132059 MDP0000132498 MDP0000132523 MDP0000132594 MDP0000133494
MDP0000133671 MDP0000134495 MDP0000134532 MDP0000134791 MDP0000134937 MDP0000134938 MDP0000135007 MDP0000135500 MDP0000135640 MDP0000135642 MDP0000135898 MDP0000136377 MDP0000136497 MDP0000136698 MDP0000137006 MDP0000137274 MDP0000137294 MDP0000137355 MDP0000137366 MDP0000137492 MDP0000137933 MDP0000137935 MDP0000138028 MDP0000138489 MDP0000138621
MDP0000138715 MDP0000138900 MDP0000139136 MDP0000139147 MDP0000139275 MDP0000139358 MDP0000139550 MDP0000139731 MDP0000140041 MDP0000140075 MDP0000140204 MDP0000140238 MDP0000140352 MDP0000140628 MDP0000140648 MDP0000140803 MDP0000141043 MDP0000141408 MDP0000141454 MDP0000141709 MDP0000141909 MDP0000142145 MDP0000142297 MDP0000143288 MDP0000143707
MDP0000143742 MDP0000143945 MDP0000144360 MDP0000144544 MDP0000144693 MDP0000144922 MDP0000145183 MDP0000145244 MDP0000145268 MDP0000145524 MDP0000145582 MDP0000145669 MDP0000145820 MDP0000146168 MDP0000146236 MDP0000146246 MDP0000146350 MDP0000146382 MDP0000146509 MDP0000146746 MDP0000147226 MDP0000147628 MDP0000147753 MDP0000147902 MDP0000147908
MDP0000147914 MDP0000147988 MDP0000148366 MDP0000148399 MDP0000148449 MDP0000148738 MDP0000148886 MDP0000149148 MDP0000149154 MDP0000149505 MDP0000149611 MDP0000150141 MDP0000150191 MDP0000150553 MDP0000150731 MDP0000150798 MDP0000151122 MDP0000151201 MDP0000151474 MDP0000151555 MDP0000151604 MDP0000151830 MDP0000152002 MDP0000152448 MDP0000152612
MDP0000153203 MDP0000153731 MDP0000153861 MDP0000154615 MDP0000154625 MDP0000154734 MDP0000154828 MDP0000155194 MDP0000155201 MDP0000155221 MDP0000155294 MDP0000155324 MDP0000155411 MDP0000155768 MDP0000155809 MDP0000156048 MDP0000156052 MDP0000156097 MDP0000156208 MDP0000156412 MDP0000157241 MDP0000157374 MDP0000157785 MDP0000157914 MDP0000158089
MDP0000158237 MDP0000158422 MDP0000158927 MDP0000158965 MDP0000159062 MDP0000159369 MDP0000159387 MDP0000159462 MDP0000160117 MDP0000160246 MDP0000160528 MDP0000160635 MDP0000160706 MDP0000161175 MDP0000161309 MDP0000161532 MDP0000161846 MDP0000161883 MDP0000161941 MDP0000162600 MDP0000162671 MDP0000162764 MDP0000162933 MDP0000163104 MDP0000163301
MDP0000163311 MDP0000163332 MDP0000163673 MDP0000163824 MDP0000164105 MDP0000164297 MDP0000164359 MDP0000164541 MDP0000165009 MDP0000165310 MDP0000165559 MDP0000165769 MDP0000165874 MDP0000166021 MDP0000166028 MDP0000166192 MDP0000166240 MDP0000166245 MDP0000166406 MDP0000166468 MDP0000166578 MDP0000166580 MDP0000166699 MDP0000166885 MDP0000166936
MDP0000166938 MDP0000167103 MDP0000167144 MDP0000167145 MDP0000167227 MDP0000167253 MDP0000167510 MDP0000167714 MDP0000167796 MDP0000167829 MDP0000168416 MDP0000168550 MDP0000168899 MDP0000168913 MDP0000168961 MDP0000168962 MDP0000169079 MDP0000169200 MDP0000169457 MDP0000169866 MDP0000169936 MDP0000169942 MDP0000170005 MDP0000170242 MDP0000170503
MDP0000170629 MDP0000170777 MDP0000171418 MDP0000171517 MDP0000171553 MDP0000172131 MDP0000172170 MDP0000172190 MDP0000172375 MDP0000172664 MDP0000172861 MDP0000173014 MDP0000173145 MDP0000173565 MDP0000173587 MDP0000173627 MDP0000174187 MDP0000174197 MDP0000174423 MDP0000174580 MDP0000174740 MDP0000174801 MDP0000175159 MDP0000175481 MDP0000175559
MDP0000176527 MDP0000176606 MDP0000176729 MDP0000176907 MDP0000177018 MDP0000177553 MDP0000177608 MDP0000177838 MDP0000178221 MDP0000178939 MDP0000178953 MDP0000179153 MDP0000179509 MDP0000179789 MDP0000179821 MDP0000179838 MDP0000180070 MDP0000180266 MDP0000180370 MDP0000180378 MDP0000181135 MDP0000181206 MDP0000181706 MDP0000181892 MDP0000182052
MDP0000182061 MDP0000182552 MDP0000182592 MDP0000182740 MDP0000182857 MDP0000182886 MDP0000183405 MDP0000183572 MDP0000183847 MDP0000183974 MDP0000184285 MDP0000184304 MDP0000184385 MDP0000184633 MDP0000185029 MDP0000185398 MDP0000185950 MDP0000186091 MDP0000186963 MDP0000187068 MDP0000187255 MDP0000187593 MDP0000188045 MDP0000188067 MDP0000188148
MDP0000188150 MDP0000188220 MDP0000188349 MDP0000188419 MDP0000188542 MDP0000188700 MDP0000188790 MDP0000188803 MDP0000189019 MDP0000189033 MDP0000189193 MDP0000189315 MDP0000189347 MDP0000190066 MDP0000190075 MDP0000190112 MDP0000190147 MDP0000190460 MDP0000190720 MDP0000191154 MDP0000191216 MDP0000191235 MDP0000191266 MDP0000191488 MDP0000191830
MDP0000191967 MDP0000192001 MDP0000192213 MDP0000192728 MDP0000192868 MDP0000192889 MDP0000192940 MDP0000193702 MDP0000194035 MDP0000194136 MDP0000194422 MDP0000194854 MDP0000194901 MDP0000194906 MDP0000194935 MDP0000195113 MDP0000195352 MDP0000195428 MDP0000195610 MDP0000195666 MDP0000195842 MDP0000195872 MDP0000196018 MDP0000196226 MDP0000196322
MDP0000197833 MDP0000198010 MDP0000198530 MDP0000198535 MDP0000198792 MDP0000199149 MDP0000199524 MDP0000199795 MDP0000199846 MDP0000199962 MDP0000200768 MDP0000200851 MDP0000201002 MDP0000201047 MDP0000201071 MDP0000201083 MDP0000201594 MDP0000201766 MDP0000201769 MDP0000201831 MDP0000201958 MDP0000202118 MDP0000202199 MDP0000202252 MDP0000202350
MDP0000202424 MDP0000202455 MDP0000202480 MDP0000202503 MDP0000202548 MDP0000202583 MDP0000202792 MDP0000202831 MDP0000203090 MDP0000203274 MDP0000203344 MDP0000203666 MDP0000204101 MDP0000204278 MDP0000204508 MDP0000204707 MDP0000204822 MDP0000205407 MDP0000205719 MDP0000206705 MDP0000206714 MDP0000206775 MDP0000206973 MDP0000207006 MDP0000207134
MDP0000207142 MDP0000207370 MDP0000207521 MDP0000207573 MDP0000207714 MDP0000207730 MDP0000207731 MDP0000207770 MDP0000207814 MDP0000208374 MDP0000208466 MDP0000208637 MDP0000208713 MDP0000208936 MDP0000209483 MDP0000209660 MDP0000210203 MDP0000210340 MDP0000210534 MDP0000210829 MDP0000210966 MDP0000211491 MDP0000211550 MDP0000211680 MDP0000211915
MDP0000211931 MDP0000211968 MDP0000212117 MDP0000212144 MDP0000212573 MDP0000212760 MDP0000213159 MDP0000213236 MDP0000213374 MDP0000213431 MDP0000213864 MDP0000214907 MDP0000215012 MDP0000215099 MDP0000215104 MDP0000215181 MDP0000215270 MDP0000215409 MDP0000215528 MDP0000215758 MDP0000215788 MDP0000216060 MDP0000216071 MDP0000216106 MDP0000216321
MDP0000216574 MDP0000217073 MDP0000217384 MDP0000217462 MDP0000217553 MDP0000217945 MDP0000218276 MDP0000218780 MDP0000218903 MDP0000218986 MDP0000219072 MDP0000219228 MDP0000219283 MDP0000219538 MDP0000219907 MDP0000220005 MDP0000220009 MDP0000220308 MDP0000220329 MDP0000220614 MDP0000220665 MDP0000220902 MDP0000221176 MDP0000221576 MDP0000221682
MDP0000222672 MDP0000223122 MDP0000223635 MDP0000223888 MDP0000224106 MDP0000224535 MDP0000224603 MDP0000224639 MDP0000225047 MDP0000225178 MDP0000225396 MDP0000225491 MDP0000226107 MDP0000226128 MDP0000226559 MDP0000226697 MDP0000226701 MDP0000226786 MDP0000227205 MDP0000227396 MDP0000227546 MDP0000227623 MDP0000228285 MDP0000228302 MDP0000228573
MDP0000228611 MDP0000228662 MDP0000228772 MDP0000229362 MDP0000229440 MDP0000229445 MDP0000229812 MDP0000229959 MDP0000230065 MDP0000230091 MDP0000230147 MDP0000230286 MDP0000230462 MDP0000230511 MDP0000230638 MDP0000230952 MDP0000231033 MDP0000231216 MDP0000231246 MDP0000231572 MDP0000231774 MDP0000232662 MDP0000233384 MDP0000233650 MDP0000233907
MDP0000233925 MDP0000234006 MDP0000234624 MDP0000234882 MDP0000234973 MDP0000235454 MDP0000235707 MDP0000235770 MDP0000235973 MDP0000236138 MDP0000236390 MDP0000236847 MDP0000237404 MDP0000237653 MDP0000237834 MDP0000238035 MDP0000239214 MDP0000239362 MDP0000239896 MDP0000240174 MDP0000240611 MDP0000240631 MDP0000240828 MDP0000241091 MDP0000241307
MDP0000241365 MDP0000241392 MDP0000241518 MDP0000242384 MDP0000242612 MDP0000242885 MDP0000243167 MDP0000243228 MDP0000243237 MDP0000243359 MDP0000243721 MDP0000243754 MDP0000243770 MDP0000243958 MDP0000244134 MDP0000244632 MDP0000244675 MDP0000244814 MDP0000244877 MDP0000245023 MDP0000245341 MDP0000245646 MDP0000245702 MDP0000246060 MDP0000246502
MDP0000247039 MDP0000247348 MDP0000247369 MDP0000247394 MDP0000247578 MDP0000247630 MDP0000247964 MDP0000247997 MDP0000248017 MDP0000248026 MDP0000248148 MDP0000248272 MDP0000248334 MDP0000248355 MDP0000248461 MDP0000248863 MDP0000249060 MDP0000249645 MDP0000250146 MDP0000250245 MDP0000250312 MDP0000250424 MDP0000250525 MDP0000250600 MDP0000250828
MDP0000251139 MDP0000251291 MDP0000251295 MDP0000251336 MDP0000251569 MDP0000251612 MDP0000251954 MDP0000252095 MDP0000252113 MDP0000252292 MDP0000252520 MDP0000252784 MDP0000252819 MDP0000253508 MDP0000253735 MDP0000253781 MDP0000254187 MDP0000254335 MDP0000254407 MDP0000254701 MDP0000255017 MDP0000255023 MDP0000255034 MDP0000255112 MDP0000255143
MDP0000255402 MDP0000255442 MDP0000255954 MDP0000255961 MDP0000256003 MDP0000256105 MDP0000256160 MDP0000257349 MDP0000257497 MDP0000257614 MDP0000257867 MDP0000258387 MDP0000258640 MDP0000258691 MDP0000258693 MDP0000258897 MDP0000259502 MDP0000259524 MDP0000259704 MDP0000259898 MDP0000260287 MDP0000260367 MDP0000261274 MDP0000261323 MDP0000261412
MDP0000261499 MDP0000262019 MDP0000262112 MDP0000262209 MDP0000262224 MDP0000262388 MDP0000262621 MDP0000262710 MDP0000262762 MDP0000262805 MDP0000262876 MDP0000263230 MDP0000263630 MDP0000263776 MDP0000263853 MDP0000264035 MDP0000264125 MDP0000264228 MDP0000264230 MDP0000264453 MDP0000264519 MDP0000264694 MDP0000264845 MDP0000264960 MDP0000265037
MDP0000265090 MDP0000265111 MDP0000265114 MDP0000265695 MDP0000265756 MDP0000266125 MDP0000266144 MDP0000266472 MDP0000266474 MDP0000266644 MDP0000266857 MDP0000267309 MDP0000268039 MDP0000268186 MDP0000268517 MDP0000268525 MDP0000268732 MDP0000268960 MDP0000269218 MDP0000269382 MDP0000269580 MDP0000270091 MDP0000270251 MDP0000270427 MDP0000270463
MDP0000270855 MDP0000271130 MDP0000271448 MDP0000271450 MDP0000271605 MDP0000271847 MDP0000271964 MDP0000272003 MDP0000272014 MDP0000272044 MDP0000272128 MDP0000272138 MDP0000272272 MDP0000272499 MDP0000272510 MDP0000272625 MDP0000272942 MDP0000272976 MDP0000272991 MDP0000273148 MDP0000273211 MDP0000273450 MDP0000273852 MDP0000274257 MDP0000274328
MDP0000274568 MDP0000274612 MDP0000274727 MDP0000274929 MDP0000274977 MDP0000274996 MDP0000275397 MDP0000275503 MDP0000275517 MDP0000275910 MDP0000275985 MDP0000275997 MDP0000276241 MDP0000276444 MDP0000276599 MDP0000277167 MDP0000277235 MDP0000277457 MDP0000277671 MDP0000277859 MDP0000277990 MDP0000278350 MDP0000278439 MDP0000278916 MDP0000279507
MDP0000279567 MDP0000279653 MDP0000279831 MDP0000279988 MDP0000280043 MDP0000280145 MDP0000280165 MDP0000280202 MDP0000280291 MDP0000280303 MDP0000280322 MDP0000280501 MDP0000280527 MDP0000280583 MDP0000280616 MDP0000280662 MDP0000280704 MDP0000280820 MDP0000280845 MDP0000280921 MDP0000281352 MDP0000281773 MDP0000281784 MDP0000281905 MDP0000282105
MDP0000282203 MDP0000282332 MDP0000282536 MDP0000282836 MDP0000283079 MDP0000283179 MDP0000283225 MDP0000283941 MDP0000284030 MDP0000284042 MDP0000284104 MDP0000284145 MDP0000284493 MDP0000284529 MDP0000284588 MDP0000284687 MDP0000284896 MDP0000285057 MDP0000285078 MDP0000285349 MDP0000285400 MDP0000285463 MDP0000285624 MDP0000285756 MDP0000286190
MDP0000286209 MDP0000286385 MDP0000286409 MDP0000286528 MDP0000286971 MDP0000287041 MDP0000287492 MDP0000287923 MDP0000288237 MDP0000288293 MDP0000288876 MDP0000289005 MDP0000289066 MDP0000289110 MDP0000289488 MDP0000289571 MDP0000289631 MDP0000289768 MDP0000290028 MDP0000290205 MDP0000290211 MDP0000290288 MDP0000290919 MDP0000290979 MDP0000291522
MDP0000291621 MDP0000292353 MDP0000292387 MDP0000292496 MDP0000292980 MDP0000293214 MDP0000293231 MDP0000293251 MDP0000293263 MDP0000293270 MDP0000293297 MDP0000293325 MDP0000293405 MDP0000293418 MDP0000293451 MDP0000293597 MDP0000293788 MDP0000293923 MDP0000293960 MDP0000294445 MDP0000294496 MDP0000294504 MDP0000294583 MDP0000294635 MDP0000294808
MDP0000294872 MDP0000294940 MDP0000294962 MDP0000295068 MDP0000295074 MDP0000295171 MDP0000295727 MDP0000295897 MDP0000296057 MDP0000296522 MDP0000296697 MDP0000297173 MDP0000297304 MDP0000297331 MDP0000297547 MDP0000297585 MDP0000297672 MDP0000297716 MDP0000297720 MDP0000298194 MDP0000298203 MDP0000298256 MDP0000298341 MDP0000299137 MDP0000299199
MDP0000299358 MDP0000299522 MDP0000299637 MDP0000300051 MDP0000300113 MDP0000300500 MDP0000300503 MDP0000300540 MDP0000300606 MDP0000300652 MDP0000300705 MDP0000300760 MDP0000301436 MDP0000301510 MDP0000301523 MDP0000301724 MDP0000301858 MDP0000301951 MDP0000301957 MDP0000301994 MDP0000302073 MDP0000302120 MDP0000302137 MDP0000302279 MDP0000302440
MDP0000302625 MDP0000302744 MDP0000302822 MDP0000303294 MDP0000303417 MDP0000303744 MDP0000303745 MDP0000304431 MDP0000304769 MDP0000305002 MDP0000305335 MDP0000305386 MDP0000305507 MDP0000305565 MDP0000305621 MDP0000305846 MDP0000306058 MDP0000306141 MDP0000306164 MDP0000306215 MDP0000306486 MDP0000306580 MDP0000307045 MDP0000307339 MDP0000307728
MDP0000307853 MDP0000308001 MDP0000308146 MDP0000308704 MDP0000309181 MDP0000309291 MDP0000309377 MDP0000309381 MDP0000309517 MDP0000309677 MDP0000309741 MDP0000309776 MDP0000310168 MDP0000310262 MDP0000310373 MDP0000310487 MDP0000310631 MDP0000310693 MDP0000310754 MDP0000310781 MDP0000310907 MDP0000311184 MDP0000311341 MDP0000311389 MDP0000311742
MDP0000311868 MDP0000312055 MDP0000312371 MDP0000312705 MDP0000312758 MDP0000312765 MDP0000312982 MDP0000313061 MDP0000313226 MDP0000313606 MDP0000313705 MDP0000313838 MDP0000314002 MDP0000314267 MDP0000314365 MDP0000314521 MDP0000314536 MDP0000314583 MDP0000314698 MDP0000314806 MDP0000315012 MDP0000315037 MDP0000315307 MDP0000315338 MDP0000315366
MDP0000315450 MDP0000316095 MDP0000316111 MDP0000316458 MDP0000316943 MDP0000317237 MDP0000317336 MDP0000317364 MDP0000317366 MDP0000317502 MDP0000317525 MDP0000317679 MDP0000317741 MDP0000317950 MDP0000317974 MDP0000318027 MDP0000318054 MDP0000318093 MDP0000318166 MDP0000318235 MDP0000318244 MDP0000318390 MDP0000319019 MDP0000319095 MDP0000319265
MDP0000319421 MDP0000319510 MDP0000319536 MDP0000320017 MDP0000320283 MDP0000320360 MDP0000320512 MDP0000320588 MDP0000320822 MDP0000320823 MDP0000320846 MDP0000320855 MDP0000320872 MDP0000321031 MDP0000321041 MDP0000321056 MDP0000321220 MDP0000321223 MDP0000321368 MDP0000321410 MDP0000321548 MDP0000321641 MDP0000322049 MDP0000322133 MDP0000322147
MDP0000322270 MDP0000322329 MDP0000322416 MDP0000322658 MDP0000325675 MDP0000327940 MDP0000328981 MDP0000329131 MDP0000330957 MDP0000331376 MDP0000332265 MDP0000332845 MDP0000333068 MDP0000333748 MDP0000333997 MDP0000334769 MDP0000336167 MDP0000336268 MDP0000337478 MDP0000338365 MDP0000342113 MDP0000342841 MDP0000343041 MDP0000343482 MDP0000343818
MDP0000344978 MDP0000345170 MDP0000345347 MDP0000345455 MDP0000346392 MDP0000346447 MDP0000346531 MDP0000346569 MDP0000347001 MDP0000347859 MDP0000348837 MDP0000348963 MDP0000349326 MDP0000350038 MDP0000350340 MDP0000351138 MDP0000351143 MDP0000352011 MDP0000352862 MDP0000352863 MDP0000352881 MDP0000353465 MDP0000353625 MDP0000353664 MDP0000353827
MDP0000354471 MDP0000354559 MDP0000354776 MDP0000354864 MDP0000354901 MDP0000355271 MDP0000357060 MDP0000357199 MDP0000357260 MDP0000357449 MDP0000357564 MDP0000357796 MDP0000357868 MDP0000357953 MDP0000357968 MDP0000358014 MDP0000358089 MDP0000358397 MDP0000358548 MDP0000358915 MDP0000359005 MDP0000359019 MDP0000359034 MDP0000359244 MDP0000359259
MDP0000359370 MDP0000359444 MDP0000359746 MDP0000359747 MDP0000359828 MDP0000361134 MDP0000361333 MDP0000362860 MDP0000362929 MDP0000364335 MDP0000366807 MDP0000368495 MDP0000369182 MDP0000369295 MDP0000369409 MDP0000369466 MDP0000369838 MDP0000370957 MDP0000371774 MDP0000371892 MDP0000372674 MDP0000374227 MDP0000374719 MDP0000375783 MDP0000376195
MDP0000376209 MDP0000379015 MDP0000382467 MDP0000383246 MDP0000386336 MDP0000388545 MDP0000390650 MDP0000391295 MDP0000391355 MDP0000393039 MDP0000394001 MDP0000396962 MDP0000397579 MDP0000397700 MDP0000398093 MDP0000400398 MDP0000401070 MDP0000401197 MDP0000401296 MDP0000402013 MDP0000402583 MDP0000406216 MDP0000407053 MDP0000410350 MDP0000411909
MDP0000412988 MDP0000413365 MDP0000413609 MDP0000416760 MDP0000421953 MDP0000424234 MDP0000424553 MDP0000425449 MDP0000426964 MDP0000428224 MDP0000428265 MDP0000428284 MDP0000428899 MDP0000429896 MDP0000430643 MDP0000431368 MDP0000431895 MDP0000434703 MDP0000436345 MDP0000440796 MDP0000445026 MDP0000451021 MDP0000453050 MDP0000453383 MDP0000453571
MDP0000454052 MDP0000455474 MDP0000455844 MDP0000456406 MDP0000457146 MDP0000457509 MDP0000460430 MDP0000461287 MDP0000461530 MDP0000461741 MDP0000462429 MDP0000463045 MDP0000465049 MDP0000465139 MDP0000466766 MDP0000467241 MDP0000468026 MDP0000469101 MDP0000469568 MDP0000470657 MDP0000472110 MDP0000477241 MDP0000479722 MDP0000479943 MDP0000480583
MDP0000481550 MDP0000482022 MDP0000482268 MDP0000483321 MDP0000485763 MDP0000486611 MDP0000487461 MDP0000488270 MDP0000489801 MDP0000490846 MDP0000491946 MDP0000493703 MDP0000495793 MDP0000496152 MDP0000496812 MDP0000498703 MDP0000499049 MDP0000500395 MDP0000500940 MDP0000503661 MDP0000504626 MDP0000505423 MDP0000507227 MDP0000507674 MDP0000508081
MDP0000508330 MDP0000508654 MDP0000509245 MDP0000509268 MDP0000509410 MDP0000509772 MDP0000509877 MDP0000514539 MDP0000515017 MDP0000516992 MDP0000517760 MDP0000518011 MDP0000522972 MDP0000528429 MDP0000528934 MDP0000529903 MDP0000531454 MDP0000532563 MDP0000533318 MDP0000533638 MDP0000536453 MDP0000538483 MDP0000544517 MDP0000544538 MDP0000545122
MDP0000545558 MDP0000545894 MDP0000546004 MDP0000546454 MDP0000548004 MDP0000548838 MDP0000549726 MDP0000549785 MDP0000552812 MDP0000552855 MDP0000553609 MDP0000554078 MDP0000555015 MDP0000555376 MDP0000557870 MDP0000559531 MDP0000559841 MDP0000565762 MDP0000567073 MDP0000567927 MDP0000571528 MDP0000573935 MDP0000574942 MDP0000574982 MDP0000576355
MDP0000578050 MDP0000578467 MDP0000579918 MDP0000580762 MDP0000580972 MDP0000583378 MDP0000586302 MDP0000587576 MDP0000590623 MDP0000594632 MDP0000596287 MDP0000596327 MDP0000596458 MDP0000598183 MDP0000600654 MDP0000601071 MDP0000601558 MDP0000602691 MDP0000605142 MDP0000607392 MDP0000607705 MDP0000608211 MDP0000609416 MDP0000611653 MDP0000611903
MDP0000613004 MDP0000613203 MDP0000618774 MDP0000621946 MDP0000623212 MDP0000626445 MDP0000627477 MDP0000629486 MDP0000632215 MDP0000635390 MDP0000635448 MDP0000635659 MDP0000639833 MDP0000639834 MDP0000639868 MDP0000642826 MDP0000643122 MDP0000653679 MDP0000653934 MDP0000654033 MDP0000654861 MDP0000655277 MDP0000655623 MDP0000655646 MDP0000656078
MDP0000656197 MDP0000657246 MDP0000657440 MDP0000657441 MDP0000659454 MDP0000659822 MDP0000662880 MDP0000663421 MDP0000664773 MDP0000665114 MDP0000665501 MDP0000667209 MDP0000668674 MDP0000670935 MDP0000671324 MDP0000672481 MDP0000672726 MDP0000675805 MDP0000675937 MDP0000679523 MDP0000679950 MDP0000680506 MDP0000683905 MDP0000683993 MDP0000684133
MDP0000684989 MDP0000686503 MDP0000688187 MDP0000688191 MDP0000689225 MDP0000689622 MDP0000689812 MDP0000694240 MDP0000697237 MDP0000697324 MDP0000698534 MDP0000700519 MDP0000702290 MDP0000702676 MDP0000704494 MDP0000707036 MDP0000708334 MDP0000708609 MDP0000709421 MDP0000709440 MDP0000709523 MDP0000711374 MDP0000711904 MDP0000713234 MDP0000714219
MDP0000715154 MDP0000715199 MDP0000715898 MDP0000718378 MDP0000719386 MDP0000719431 MDP0000720186 MDP0000720497 MDP0000720974 MDP0000721747 MDP0000723914 MDP0000724075 MDP0000726192 MDP0000728394 MDP0000729751 MDP0000729982 MDP0000730194 MDP0000731082 MDP0000731543 MDP0000738207 MDP0000739019 MDP0000740981 MDP0000742243 MDP0000743939 MDP0000744586
MDP0000746671 MDP0000747159 MDP0000747924 MDP0000747936 MDP0000748997 MDP0000750529 MDP0000751985 MDP0000752522 MDP0000753734 MDP0000755270 MDP0000756425 MDP0000758050 MDP0000758281 MDP0000762733 MDP0000766771 MDP0000771031 MDP0000771561 MDP0000771934 MDP0000772107 MDP0000773033 MDP0000773074 MDP0000775334 MDP0000775682 MDP0000783553 MDP0000783860
MDP0000785223 MDP0000785615 MDP0000785675 MDP0000785691 MDP0000786073 MDP0000787991 MDP0000788687 MDP0000789285 MDP0000789390 MDP0000789571 MDP0000790687 MDP0000794504 MDP0000796501 MDP0000796828 MDP0000797681 MDP0000798684 MDP0000800174 MDP0000801806 MDP0000803145 MDP0000805075 MDP0000806174 MDP0000808631 MDP0000811991 MDP0000814283 MDP0000815242
MDP0000815435 MDP0000815521 MDP0000817105 MDP0000817583 MDP0000818944 MDP0000819026 MDP0000819497 MDP0000819543 MDP0000820483 MDP0000820494 MDP0000821298 MDP0000821442 MDP0000821721 MDP0000821787 MDP0000821908 MDP0000826600 MDP0000827400 MDP0000827719 MDP0000827741 MDP0000832737 MDP0000835512 MDP0000835542 MDP0000835914 MDP0000835918 MDP0000835941
MDP0000836365 MDP0000836906 MDP0000838290 MDP0000839736 MDP0000840209 MDP0000841918 MDP0000842124 MDP0000846004 MDP0000846959 MDP0000847488 MDP0000847546 MDP0000850668 MDP0000850943 MDP0000851230 MDP0000852599 MDP0000855694 MDP0000855903 MDP0000857608 MDP0000858358 MDP0000858371 MDP0000858803 MDP0000859218 MDP0000860188 MDP0000860874 MDP0000860957
MDP0000861213 MDP0000862090 MDP0000863404 MDP0000863909 MDP0000866728 MDP0000869545 MDP0000869725 MDP0000870576 MDP0000872204 MDP0000872376 MDP0000872787 MDP0000872824 MDP0000873573 MDP0000874507 MDP0000875230 MDP0000875729 MDP0000876630 MDP0000876858 MDP0000877281 MDP0000877723 MDP0000878435 MDP0000879238 MDP0000881201 MDP0000881654 MDP0000881949
MDP0000882837 MDP0000883284 MDP0000884055 MDP0000885120 MDP0000885556 MDP0000885728 MDP0000888912 MDP0000889141 MDP0000891542 MDP0000891859 MDP0000892198 MDP0000893931 MDP0000895470 MDP0000896455 MDP0000897594 MDP0000897681 MDP0000897742 MDP0000898191 MDP0000899280 MDP0000899331 MDP0000901242 MDP0000901389 MDP0000901621 MDP0000901731 MDP0000904420
MDP0000905135 MDP0000906105 MDP0000906147 MDP0000906921 MDP0000910651 MDP0000910818 MDP0000911051 MDP0000912274 MDP0000916920 MDP0000917037 MDP0000918135 MDP0000919666 MDP0000920077 MDP0000920410 MDP0000920535 MDP0000921584 MDP0000922090 MDP0000922120 MDP0000922427 MDP0000923150 MDP0000923167 MDP0000924756 MDP0000924812 MDP0000925066 MDP0000925348
MDP0000926322 MDP0000930859 MDP0000931842 MDP0000931878 MDP0000932254 MDP0000932407 MDP0000932456 MDP0000933852 MDP0000934360 MDP0000934674 MDP0000935082 MDP0000935109 MDP0000935646 MDP0000935952 MDP0000936458 MDP0000936819 MDP0000939004 MDP0000939190 MDP0000940061 MDP0000940742 MDP0000946923 MDP0000947451 MDP0000948602 MDP0000949487 MDP0000950652
MDP0000951863 MDP0000952010

Regulon: MDP0000268649 targets
